MapMan bin: Protein modification > phosphorylation > AGC protein kinase superfamily > protein kinase (AGC-VI/PKA)
Species: Solanum lycopersicum
Database: MapMan bin assignment (PLAZA 5.0)
Identifier: 18.4.6.3
Parent bin: Protein modification > phosphorylation > AGC protein kinase superfamily

Genes assigned to this bin (3):
- LOC101252563 (serine/threonine-protein kinase AtPK2/AtPK19)
- LOC101261471 (serine/threonine-protein kinase AtPK2/AtPK19)
- LOC101246352 (serine/threonine-protein kinase AtPK1/AtPK6)
